DNA replication in Cavenderia fasciculata

Class: Genetic information processing. Proteins placed by automatic annotation (unreviewed entries).

Member: ribonucleoside-diphosphate reductase (EC 1.17.4.1). Genes: rnrA (DFA_05803, F4PMS5)
  a 2'-deoxyribonucleoside 5'-diphosphate + [thioredoxin]-disulfide + H2O = a ribonucleoside 5'-diphosphate + [thioredoxin]-dithiol [RHEA:23252]
